Pyruvate metabolism - Desulfurococcus amylolyticus 1221n
KEGG pathway dka00620
Organism: Desulfurococcus amylolyticus 1221n (Prokaryotes > Archaea > Thermoproteota > Desulfurococcus)
The steps and any description are KEGG's general ones. This genome's genes are matched to them by orthology.
Class: Metabolism > Carbohydrate metabolism

[Reactions]
- Pyruvate <=> Acetyl-CoA. 2 Reduced ferredoxin + Acetyl-CoA + CO2 + 2 H+ <=> 2 Oxidized ferredoxin + Pyruvate + CoA (R01196, EC 1.2.7.1, 1.2.7.11). Catalysed by pyruvate ferredoxin oxidoreductase alpha subunit: DKAM_0579, DKAM_1187; pyruvate ferredoxin oxidoreductase beta subunit: DKAM_0578, DKAM_1188; pyruvate ferredoxin oxidoreductase delta subunit: DKAM_0580, DKAM_1186; pyruvate ferredoxin oxidoreductase gamma subunit: DKAM_0581, DKAM_1185; 2-oxoglutarate/2-oxoacid ferredoxin oxidoreductase subunit alpha: DKAM_0535; 2-oxoglutarate/2-oxoacid ferredoxin oxidoreductase subunit beta: DKAM_0534.
- Enzyme N6-(dihydrolipoyl)lysine <=> Enzyme N6-(lipoyl)lysine. Enzyme N6-(dihydrolipoyl)lysine + NAD+ <=> Enzyme N6-(lipoyl)lysine + NADH + H+ (R07618, EC 1.8.1.4). Catalysed by dihydrolipoyl dehydrogenase: DKAM_0296.
- Pyruvate <=> Phosphoenolpyruvate. ATP + Pyruvate + H2O <=> AMP + Phosphoenolpyruvate + Orthophosphate (R00199, EC 2.7.9.2). Catalysed by pyruvate, water dikinase: DKAM_0631.
- Phosphoenolpyruvate => Pyruvate. ATP + Pyruvate <=> ADP + Phosphoenolpyruvate (R00200, EC 2.7.1.40). Catalysed by pyruvate kinase: DKAM_1243.
- Acetate <=> Acetyl-CoA. ATP + Acetate + CoA <=> ADP + Acetyl-CoA + Orthophosphate (R00229, EC 6.2.1.13). Catalysed by acetate---CoA ligase (ADP-forming) subunit alpha: DKAM_0846, DKAM_0930; acetate---CoA ligase (ADP-forming) subunit beta: DKAM_0725, DKAM_0929.
- Acetyl-CoA => Acetoacetyl-CoA. 2 Acetyl-CoA <=> CoA + Acetoacetyl-CoA (R00238, EC 2.3.1.9). Catalysed by acetyl-CoA C-acetyltransferase: DKAM_0661.
- Pyruvate => Oxaloacetate. ATP + Pyruvate + HCO3- <=> ADP + Orthophosphate + Oxaloacetate (R00344, EC 6.4.1.1). Catalysed by pyruvate carboxylase subunit B: DKAM_0467.
- Phosphoenolpyruvate => Pyruvate. Nucleoside triphosphate + Pyruvate <=> NDP + Phosphoenolpyruvate (R02320, EC 2.7.1.40). Catalysed by pyruvate kinase: DKAM_1243.
- Oxaloacetate <=> Phosphoenolpyruvate. GTP + Oxaloacetate <=> GDP + Phosphoenolpyruvate + CO2 (R00431, EC 4.1.1.32). Catalysed by phosphoenolpyruvate carboxykinase (GTP): DKAM_1379.
- Oxaloacetate <=> Phosphoenolpyruvate. ITP + Oxaloacetate <=> IDP + Phosphoenolpyruvate + CO2 (R00726, EC 4.1.1.32). Catalysed by phosphoenolpyruvate carboxykinase (GTP): DKAM_1379.
- Ethanol <=> Acetaldehyde. Ethanol + NAD+ <=> Acetaldehyde + NADH + H+ (R00754, EC 1.1.1.1). Catalysed by alcohol dehydrogenase, propanol-preferring: DKAM_1133.

[Compounds on the reference map, across all species]
Pyruvate; Acetyl-CoA; Acetate; Oxaloacetate; Succinate; Formate; Thiamin diphosphate; Phosphoenolpyruvate; Malonyl-CoA; Acetaldehyde; Fumarate; (S)-Malate; (S)-Lactate; Acetyl phosphate; (R)-Lactate; Acetoacetyl-CoA; (S)-Lactaldehyde; Ethanol; Methylglyoxal; (R)-Lactaldehyde; (R)-2-Hydroxybutane-1,2,4-tricarboxylate; (R)-2-Ethylmalate; alpha-Isopropylmalate; Acetylenedicarboxylate; (R)-S-Lactoylglutathione; 2-Hydroxyethylenedicarboxylate; 2-(alpha-Hydroxyethyl)thiamine diphosphate; Acetyl adenylate; 2-Propylmalate; Enzyme N6-(lipoyl)lysine; Enzyme N6-(dihydrolipoyl)lysine; [Dihydrolipoyllysine-residue acetyltransferase] S-acetyldihydrolipoyllysine

[Modules complete in this genome]
- Pyruvate oxidation, pyruvate => acetyl-CoA (M00307)

[Related pathways]
- Glycolysis / Gluconeogenesis; Citrate cycle (TCA cycle); Fatty acid biosynthesis; Alanine, aspartate and glutamate metabolism; Glycine, serine and threonine metabolism; Lysine biosynthesis; Glyoxylate and dicarboxylate metabolism; Propanoate metabolism; Butanoate metabolism; Nicotinate and nicotinamide metabolism
